One subsystem of 2763656.3 (emmamglass/ProbioticsAndWomensHealth), a genome-scale metabolic model of Guopingia tenuis: 4 reactions and 3 genes.
The model file names no subsystems; reactions are grouped by the subsystem or pathway that their identifiers have in BiGG, VMH, KEGG or MetaCyc, so a group may be only a fragment of its pathway.
Identifiers like tpi:TREPR_0660 are KEGG genes, often of other species, which seem to stand in for this genome's matching genes.

1. 1D-myo-Inositol 1-phosphate phosphohydrolase, EC 3.1.3.25
   Inositol 1-phosphate + H2O -> L-Inositol + Phosphate  (cytosol)
   Genes: tpi:TREPR_0660

2. 1D-myo-Inositol 4-phosphate phosphohydrolase, EC 3.1.3.25
   Inositol 4-phosphate + H2O -> Phosphate + L-Inositol  (cytosol)
   Genes: tpi:TREPR_0660

3. D-Chiro-Inositol:Nad+ Oxidoreductase, EC 1.1.1.18, 1.1.1.369
   (+)-chiro-inositol + NAD <-> (2R,3R,4S,5S,6R)-2,3,4,5,6-pentahydroxycyclohexanone + NADH + H+  (cytosol)
   Genes: cbk:CLL_A1305

4. scyllo-inositol:NADP+ oxidoreductase, EC 1.1.1.-, 1.1.1.371
   scyllo-Inositol + NADP <-> NADPH + H+ + 2-Inosose  (cytosol)
   Genes: acac:EYQ97_09180

Subsystem: Inositol phosphate metabolism